Pathway: Biosynthesis of various other secondary metabolites - Staphylococcus delphini
KEGG pathway sdp00997
Organism: Staphylococcus delphini (Prokaryotes > Bacteria > Bacilli > Staphylococcus)
The steps and any description are KEGG's general ones. This genome's genes are matched to them by orthology.
Class: Metabolism > Biosynthesis of other secondary metabolites

## Reactions
L-Ornithine <=> D-Ornithine (R00672, EC 5.1.1.12). Catalysed by ornithine racemase: NCTC12225_00708.
D-Ornithine => N5-Citryl-D-ornithine. D-Ornithine + Citrate + ATP <=> N5-Citryl-D-ornithine + AMP + Diphosphate (R12353, EC 6.3.2.58). Catalysed by D-ornithine---citrate ligase: iucC_1 (NCTC12225_00705).
N5-Citryl-D-ornithine => Staphyloferrin A. N5-Citryl-D-ornithine + Citrate + ATP <=> Staphyloferrin A + AMP + Diphosphate (R12354, EC 6.3.2.57). Catalysed by staphyloferrin A synthase: iucC_2 (NCTC12225_00707).
L-Serine => O-Phospho-L-serine. ATP + L-Serine <=> ADP + O-Phospho-L-serine (R12344, EC 2.7.1.225). Catalysed by L-serine kinase (ATP) / ParB family transcriptional regulator, heme-responsive regulator: NCTC12225_02333.
O-Phospho-L-serine => N-[(2S)-2-Amino-2-carboxyethyl]-L-glutamate. O-Phospho-L-serine + L-Glutamate <=> N-[(2S)-2-Amino-2-carboxyethyl]-L-glutamate + Orthophosphate (R11705, EC 2.5.1.140). Catalysed by N-(2-amino-2-carboxyethyl)-L-glutamate synthase: sbnA (NCTC12225_02341).
N-[(2S)-2-Amino-2-carboxyethyl]-L-glutamate => L-2,3-Diaminopropanoate. N-[(2S)-2-Amino-2-carboxyethyl]-L-glutamate + NAD+ + H2O <=> 2-Oxoglutarate + L-2,3-Diaminopropanoate + NADH + H+ (R11655, EC 1.5.1.51). Catalysed by N-[(2S)-2-amino-2-carboxyethyl]-L-glutamate dehydrogenase: sbnB (NCTC12225_02340).
L-2,3-Diaminopropanoate => 2-[(L-Alanin-3-ylcarbamoyl)methyl]-2-hydroxybutanedioate. ATP + L-2,3-Diaminopropanoate + Citrate <=> AMP + Diphosphate + 2-[(L-Alanin-3-ylcarbamoyl)methyl]-2-hydroxybutanedioate (R12308, EC 6.3.2.54). Catalysed by L-2,3-diaminopropanoate---citrate ligase: iucA (NCTC12225_02337).
2-[(L-Alanin-3-ylcarbamoyl)methyl]-2-hydroxybutanedioate => 2-[(2-Aminoethylcarbamoyl)methyl]-2-hydroxybutanedioate. 2-[(L-Alanin-3-ylcarbamoyl)methyl]-2-hydroxybutanedioate <=> 2-[(2-Aminoethylcarbamoyl)methyl]-2-hydroxybutanedioate + CO2 (R12309, EC 4.1.1.117). Catalysed by 2-[(L-alanin-3-ylcarbamoyl)methyl]-2-hydroxybutanedioate decarboxylase: lysA_2 (NCTC12225_02334).
2-[(2-Aminoethylcarbamoyl)methyl]-2-hydroxybutanedioate => 2-[(L-Alanin-3-ylcarbamoyl)methyl]-3-(2-aminoethylcarbamoyl)-2-hydroxypropanoate. ATP + 2-[(2-Aminoethylcarbamoyl)methyl]-2-hydroxybutanedioate + L-2,3-Diaminopropanoate <=> AMP + Diphosphate + 2-[(L-Alanin-3-ylcarbamoyl)methyl]-3-(2-aminoethylcarbamoyl)-2-hydroxypropanoate (R12311, EC 6.3.2.55). Catalysed by 2-[(L-alanin-3-ylcarbamoyl)methyl]-3-(2-aminoethylcarbamoyl)-2-hydroxypropanoate/diaminobutyryl-citryl-ethanolamine synthase: iucC_3 (NCTC12225_02336).
2-[(L-Alanin-3-ylcarbamoyl)methyl]-3-(2-aminoethylcarbamoyl)-2-hydroxypropanoate => Staphyloferrin B. ATP + 2-[(L-Alanin-3-ylcarbamoyl)methyl]-3-(2-aminoethylcarbamoyl)-2-hydroxypropanoate + 2-Oxoglutarate <=> AMP + Diphosphate + Staphyloferrin B (R12312, EC 6.3.2.56). Catalysed by staphyloferrin B/achromobactin synthase: iucC_4 (NCTC12225_02339).
